Glycerolipid metabolism - Gemmatimonas aurantiaca
KEGG pathway gau00561
Organism: Gemmatimonas aurantiaca (Prokaryotes > Bacteria > Gemmatimonadota > Gemmatimonas)
Projected from a reference pathway through KEGG orthologs, so not all of it need apply to this organism.
Class: Metabolism > Lipid metabolism

Triacylglycerol biosynthesis (module M00089, partly present):
(1) sn-Glycerol 3-phosphate => 1-Acyl-sn-glycerol 3-phosphate. sn-Glycerol 3-phosphate + Acyl-CoA <=> 1-Acyl-sn-glycerol 3-phosphate + CoA (R00851, EC 2.3.1.15). Catalysed by glycerol-3-phosphate O-acyltransferase / dihydroxyacetone phosphate acyltransferase: GAU_0013.
(2) 1-Acyl-sn-glycerol 3-phosphate => Phosphatidate. Phosphatidate + CoA <=> 1-Acyl-sn-glycerol 3-phosphate + Acyl-CoA (R02241, EC 2.3.1.51). Catalysed by 1-acyl-sn-glycerol-3-phosphate acyltransferase: GAU_1300, GAU_0374.
(3) Phosphatidate => 1,2-Diacyl-sn-glycerol. Reaction R02239. No gene is listed for this step.
(4) 1,2-Diacyl-sn-glycerol => Triacylglycerol. Reaction R02251. No gene is listed for this step.

Further reactions:
1-Acylglycerol => Glycerol. 1-Acylglycerol + H2O <=> Glycerol + Fatty acid (R01351, EC 3.1.1.23). Catalysed by acylglycerol lipase: GAU_3287.
Glycerol => sn-Glycerol 3-phosphate. ATP + Glycerol <=> ADP + sn-Glycerol 3-phosphate (R00847, EC 2.7.1.30). Catalysed by glycerol kinase: glpK (GAU_0818).
Acyl phosphate + sn-Glycerol 3-phosphate => 1-Acyl-sn-glycerol 3-phosphate. Acyl phosphate + sn-Glycerol 3-phosphate <=> 1-Acyl-sn-glycerol 3-phosphate + Orthophosphate (R12241, EC 2.3.1.275). Catalysed by acyl phosphate:glycerol-3-phosphate acyltransferase: GAU_1602.
D-Glyceraldehyde <=> D-Glycerate. D-Glyceraldehyde + NAD+ + H2O <=> D-Glycerate + NADH + H+ (R01752, EC 1.2.1.3). Catalysed by aldehyde dehydrogenase (NAD+): GAU_2061, GAU_3382.
D-Glycerate => 2-Phospho-D-glycerate. D-Glycerate + ATP <=> 2-Phospho-D-glycerate + ADP (R08572, EC 2.7.1.165). Catalysed by glycerate 2-kinase: GAU_2625.
Glycerol <=> D-Glyceraldehyde. Glycerol + NADP+ <=> D-Glyceraldehyde + NADPH + H+ (R01041, EC 1.1.1.2). Catalysed by alcohol dehydrogenase (NADP+): adh (GAU_3118), adh (GAU_0954).
Acyl-[acyl-carrier protein] => Acyl phosphate. Acyl-[acyl-carrier protein] + Orthophosphate <=> Acyl phosphate + Acyl-carrier protein (R12240, EC 2.3.1.274). Catalysed by phosphate acyltransferase: plsX (GAU_1640).
